A KEGG organism pathway
Organism: Corynebacterium crudilactis (Prokaryotes > Bacteria > Actinomycetota > Corynebacterium)
Projected from a reference pathway through KEGG orthologs, so not all of it need apply to this organism.

[Reaction sequence 1]
1) D-Glucose 1-phosphate => dTDP-glucose. dTTP + D-Glucose 1-phosphate <=> Diphosphate + dTDP-glucose (R02328, EC 2.7.7.24). Catalysed by glucose-1-phosphate thymidylyltransferase: ccrud_01715.
2) dTDP-glucose => dTDP-4-oxo-6-deoxy-D-glucose. dTDP-glucose <=> dTDP-4-oxo-6-deoxy-D-glucose + H2O (R06513, EC 4.2.1.46). Catalysed by dTDP-glucose 4,6-dehydratase: ccrud_01725.
3) dTDP-4-oxo-6-deoxy-D-glucose <=> dTDP-4-dehydro-beta-L-rhamnose (R06514, EC 5.1.3.13). Catalysed by dTDP-4-dehydrorhamnose 3,5-epimerase/reductase: ccrud_01720.
4) dTDP-4-dehydro-beta-L-rhamnose => dTDP-L-rhamnose. dTDP-L-rhamnose + NADP+ <=> dTDP-4-dehydro-beta-L-rhamnose + NADPH + H+ (R02777, EC 1.1.1.133). Catalysed by dTDP-4-dehydrorhamnose 3,5-epimerase/reductase: ccrud_01720.

[Further reactions]
* D-Glucose 1-phosphate <=> D-Glucose 6-phosphate (R08639, EC 5.4.2.2). Catalysed by phosphoglucomutase: ccrud_11405.
* D-Glucose 6-phosphate <=> 1D-myo-Inositol 3-phosphate (R07324, EC 5.5.1.4). Catalysed by myo-inositol-1-phosphate synthase: ccrud_13545.
* 1D-myo-Inositol 3-phosphate => myo-Inositol. 1D-myo-Inositol 3-phosphate + H2O <=> myo-Inositol + Orthophosphate (R01187, EC 3.1.3.25). Catalysed by myo-inositol-1(or 4)-monophosphatase: ccrud_08220, ccrud_09160.
* myo-Inositol => 2,4,6/3,5-Pentahydroxycyclohexanone. myo-Inositol + NAD+ <=> 2,4,6/3,5-Pentahydroxycyclohexanone + NADH + H+ (R01183, EC 1.1.1.18). Catalysed by myo-inositol 2-dehydrogenase / D-chiro-inositol 1-dehydrogenase: ccrud_00855.
* D-Glucose => D-Glucose 6-phosphate. ATP + D-Glucose <=> ADP + D-Glucose 6-phosphate (R00299, EC 2.7.1.2). Catalysed by glucokinase: ccrud_11940, ccrud_09580.

The pathway described above: Streptomycin biosynthesis - Corynebacterium crudilactis
KEGG pathway ccjz00521
Class: Metabolism > Biosynthesis of other secondary metabolites

[Modules complete in this genome]
* dTDP-L-Rha biosynthesis, Glc-1P => dTDP-L-Rha (M00793)
